Organism: Pseudoruegeria aquimaris. Proteins placed by automatic annotation (unreviewed entries).

Sub-pathway: 7,8-dihydroneopterin triphosphate from GTP
Step 1 of 1: GTP cyclohydrolase I (EC 3.5.4.16). Genes: folE2 (PSA7680_02059, A0A1Y5SIN8)
  GTP + H2O = 7,8-dihydroneopterin 3'-triphosphate + formate + H(+) [RHEA:17473]

Pathway: 7,8-dihydroneopterin triphosphate biosynthesis (cofactor biosynthesis) in Pseudoruegeria aquimaris.
